Pathway: Lysine biosynthesis - Flavonifractor plautii
KEGG pathway fpla00300
Organism: Flavonifractor plautii (Prokaryotes > Bacteria > Clostridia > Flavonifractor)
The steps and any description are KEGG's general ones. This genome's genes are matched to them by orthology.
Class: Metabolism > Amino acid metabolism

[Lysine biosynthesis, DAP dehydrogenase pathway, aspartate => lysine (module M00526, complete in this genome)]
Step 1: L-Aspartate => 4-Phospho-L-aspartate. ATP + L-Aspartate <=> ADP + 4-Phospho-L-aspartate (R00480, EC 2.7.2.4). Catalysed by aspartate kinase: A4U99_08135.
Step 2: 4-Phospho-L-aspartate => L-Aspartate 4-semialdehyde. L-Aspartate 4-semialdehyde + Orthophosphate + NADP+ <=> 4-Phospho-L-aspartate + NADPH + H+ (R02291, EC 1.2.1.11). Catalysed by aspartate-semialdehyde dehydrogenase: A4U99_09585.
Step 3: L-Aspartate 4-semialdehyde => (2S,4S)-4-Hydroxy-2,3,4,5-tetrahydrodipicolinate. L-Aspartate 4-semialdehyde + Pyruvate <=> (2S,4S)-4-Hydroxy-2,3,4,5-tetrahydrodipicolinate + H2O (R10147, EC 4.3.3.7). Catalysed by 4-hydroxy-tetrahydrodipicolinate synthase: A4U99_15375, A4U99_09590.
Step 4: (2S,4S)-4-Hydroxy-2,3,4,5-tetrahydrodipicolinate => 2,3,4,5-Tetrahydrodipicolinate. 2,3,4,5-Tetrahydrodipicolinate + NAD+ + H2O <=> (2S,4S)-4-Hydroxy-2,3,4,5-tetrahydrodipicolinate + NADH + H+ (R04198, EC 1.17.1.8). Catalysed by 4-hydroxy-tetrahydrodipicolinate reductase: A4U99_09595. Alternatively: 2,3,4,5-Tetrahydrodipicolinate + NADP+ + H2O <=> (2S,4S)-4-Hydroxy-2,3,4,5-tetrahydrodipicolinate + NADPH + H+ (R04199, EC 1.17.1.8). Catalysed by 4-hydroxy-tetrahydrodipicolinate reductase: A4U99_09595.
Step 5: 2,3,4,5-Tetrahydrodipicolinate => L-2-Amino-6-oxoheptanedioate. L-2-Amino-6-oxoheptanedioate <=> 2,3,4,5-Tetrahydrodipicolinate + H2O (R04336). Non-enzymatic.
Step 6: L-2-Amino-6-oxoheptanedioate <=> meso-2,6-Diaminoheptanedioate. meso-2,6-Diaminoheptanedioate + NADP+ + H2O <=> L-2-Amino-6-oxoheptanedioate + Ammonia + NADPH + H+ (R02755, EC 1.4.1.16). Catalysed by diaminopimelate dehydrogenase: A4U99_15295.
Step 7: meso-2,6-Diaminoheptanedioate => L-Lysine. meso-2,6-Diaminoheptanedioate <=> L-Lysine + CO2 (R00451, EC 4.1.1.20). Catalysed by diaminopimelate decarboxylase: A4U99_15410.

[Lysine biosynthesis, succinyl-DAP pathway, aspartate => lysine (module M00016, partly present)]
Step 1: L-Aspartate => 4-Phospho-L-aspartate. Reaction R00480 (A4U99_08135), as in step 1 of module M00526.
Step 2: 4-Phospho-L-aspartate => L-Aspartate 4-semialdehyde. Reaction R02291 (A4U99_09585), as in step 2 of module M00526.
Step 3: L-Aspartate 4-semialdehyde => (2S,4S)-4-Hydroxy-2,3,4,5-tetrahydrodipicolinate. Reaction R10147 (A4U99_15375, A4U99_09590), as in step 3 of module M00526.
Step 4: (2S,4S)-4-Hydroxy-2,3,4,5-tetrahydrodipicolinate => 2,3,4,5-Tetrahydrodipicolinate. Reaction R04198 (A4U99_09595), as in step 4 of module M00526. Alternatively: Reaction R04199 (A4U99_09595), as in step 4 of module M00526.
Step 5: 2,3,4,5-Tetrahydrodipicolinate => N-Succinyl-2-L-amino-6-oxoheptanedioate. Reaction R04365. No gene is listed for this step.
Step 6: N-Succinyl-2-L-amino-6-oxoheptanedioate <=> N-Succinyl-LL-2,6-diaminoheptanedioate. N-Succinyl-LL-2,6-diaminoheptanedioate + 2-Oxoglutarate <=> N-Succinyl-2-L-amino-6-oxoheptanedioate + L-Glutamate (R04475, EC 2.6.1.17). Catalysed by acetylornithine/N-succinyldiaminopimelate aminotransferase: A4U99_11025.
Step 7: N-Succinyl-LL-2,6-diaminoheptanedioate => LL-2,6-Diaminoheptanedioate. Reaction R02734. No gene is listed for this step.
Step 8: LL-2,6-Diaminoheptanedioate <=> meso-2,6-Diaminoheptanedioate (R02735, EC 5.1.1.7). Catalysed by diaminopimelate epimerase: A4U99_15400.
Step 9: meso-2,6-Diaminoheptanedioate => L-Lysine. Reaction R00451 (A4U99_15410), as in step 7 of module M00526.

[Further reactions]
meso-2,6-Diaminoheptanedioate => UDP-N-acetylmuramoyl-L-alanyl-gamma-D-glutamyl-meso-2,6-diaminopimelate. ATP + UDP-N-acetylmuramoyl-L-alanyl-D-glutamate + meso-2,6-Diaminoheptanedioate <=> ADP + Orthophosphate + UDP-N-acetylmuramoyl-L-alanyl-gamma-D-glutamyl-meso-2,6-diaminopimelate (R02788, EC 6.3.2.13). Catalysed by UDP-N-acetylmuramoyl-L-alanyl-D-glutamate--2,6-diaminopimelate ligase: A4U99_05520.
UDP-N-acetylmuramoyl-L-alanyl-gamma-D-glutamyl-meso-2,6-diaminopimelate => UDP-N-acetylmuramoyl-L-alanyl-D-glutamyl-6-carboxy-L-lysyl-D-alanyl-D-alanine. ATP + UDP-N-acetylmuramoyl-L-alanyl-gamma-D-glutamyl-meso-2,6-diaminopimelate + D-Alanyl-D-alanine <=> ADP + Orthophosphate + UDP-N-acetylmuramoyl-L-alanyl-D-glutamyl-6-carboxy-L-lysyl-D-alanyl-D-alanine (R04617, EC 6.3.2.10). Catalysed by UDP-N-acetylmuramoyl-tripeptide--D-alanyl-D-alanine ligase: A4U99_08620.
L-Homoserine <=> L-Aspartate 4-semialdehyde. L-Homoserine + NAD+ <=> L-Aspartate 4-semialdehyde + NADH + H+ (R01773, EC 1.1.1.3). Catalysed by homoserine dehydrogenase: A4U99_08130.
L-Homoserine <=> L-Aspartate 4-semialdehyde. L-Homoserine + NADP+ <=> L-Aspartate 4-semialdehyde + NADPH + H+ (R01775, EC 1.1.1.3). Catalysed by homoserine dehydrogenase: A4U99_08130.

[Modules complete in this genome]
Lysine biosynthesis, DAP dehydrogenase pathway, aspartate => lysine (M00526)
